Clusters of the STRING functional association network
Organism: Xanthomonas vasicola
Each line gives the genes, then the name.

dctA, KGR60931.1, KGR60771.1, KGR59874.1, KGR59679.1 -> Sodium:dicarboxylate symporter family, and Nucleoside transport
KGR60966.1, KGR59920.1, benE, KGR58862.1, KGR58863.1, KGR58216.1 -> Mixed, incl. Monocarboxylic acid transport, and NADH:flavin oxidoreductase / NADH oxidase family
ychF, pth, prfA, prmC, KGR56556.1 -> protein-(glutamine-N5) methyltransferase activity, and This domain is found in peptide chain release factors.
KGR62391.1, KGR62392.1, KGR62393.1, KGR62238.1, KGR62239.1, KGR62240.1, KGR62241.1, KGR61837.1, KGR61838.1, KGR61839.1, KGR61571.1, KGR61465.1, msuE, cysN, cysD, KGR60230.1, cysI, cysH, KGR60035.1, potG, KGR60040.1, KGR60041.1, KGR59944.1, KGR59945.1, KGR59946.1, KGR59947.1, KGR59948.1, KGR59949.1, KGR59953.1, ugpC, KGR59367.1, KGR59288.1, KGR59289.1, KGR59290.1, KGR59291.1, KGR58831.1, phoU, pstB, pstA, pstC, pstS, pstS-2, KGR58705.1, KGR58210.1, mgrA, KGR58212.1, ssuC, ssuB, cysA, cysW, cysT, KGR57087.1, modC, modB, modA, KGR56566.1 -> Mixed, incl. Sulfur metabolism, and ATP-binding cassette (ABC) transporter complex
KGR62391.1, KGR62392.1, KGR62393.1, KGR61837.1, KGR61838.1, KGR61839.1, KGR61571.1, KGR60035.1, potG, KGR60040.1, KGR60041.1, KGR59944.1, KGR59945.1, KGR59946.1, KGR59947.1, KGR59948.1, KGR59949.1, KGR59953.1, ugpC, KGR59288.1, KGR59289.1, KGR59290.1, KGR59291.1, KGR58831.1, phoU, pstB, pstA, pstC, pstS, pstS-2, modC, modB, modA, KGR56566.1 -> Mixed, incl. ATP-binding cassette (ABC) transporter complex, and Inorganic anion transport
KGR61837.1, KGR61838.1, KGR61839.1, KGR61571.1, KGR60035.1, potG, KGR60040.1, KGR60041.1, KGR59944.1, KGR59945.1, KGR59946.1, KGR59947.1, KGR59948.1, KGR59949.1, KGR59953.1, ugpC, phoU, pstB, pstA, pstC, pstS, pstS-2, modC, modB, modA, KGR56566.1 -> Mixed, incl. Inorganic anion transport, and Binding-protein-dependent transport system inner membrane component
KGR61837.1, KGR61838.1, KGR61839.1, KGR61571.1, KGR60035.1, potG, KGR60040.1, KGR60041.1, phoU, pstB, pstA, pstC, pstS, pstS-2, modC, modB, modA, KGR56566.1 -> Inorganic anion transport, and Organic cation transport
KGR61837.1, KGR61838.1, KGR61839.1, KGR61571.1, KGR60035.1, potG, KGR60040.1, KGR60041.1, modC, modB, modA, KGR56566.1 -> Mixed, incl. Molybdate ion transport, and Organic cation transport
KGR61837.1, KGR61838.1, KGR61839.1, KGR61571.1, modC, modB, modA -> Molybdate ion transport, and Organic cation transport
KGR60035.1, potG, KGR60040.1, KGR60041.1, KGR56566.1 -> Mixed, incl. Bacterial extracellular solute-binding protein, and Putative prokaryotic signal transducing protein
pstB, pstA, pstC, pstS, pstS-2 -> Phosphate ion transmembrane transport
KGR59947.1, KGR59948.1, KGR59949.1, KGR59953.1, ugpC -> Mixed, incl. F5/8 type C domain, and Organophosphate ester transmembrane transporter activity
KGR62391.1, KGR62392.1, KGR62393.1, KGR59288.1, KGR59289.1, KGR59290.1, KGR59291.1, KGR58831.1 -> Mixed, incl. ABC-2 type transporter, and Sodium
KGR62238.1, KGR62239.1, KGR62240.1, KGR62241.1, KGR61465.1, msuE, cysN, cysD, KGR60230.1, cysI, cysH, KGR59367.1, KGR58705.1, KGR58210.1, mgrA, KGR58212.1, ssuC, ssuB, cysA, cysW, cysT, KGR57087.1 -> Sulfur metabolism, and Luciferase-like monooxygenase
KGR62241.1, KGR61465.1, cysN, cysD, KGR60230.1, cysI, cysH, KGR59367.1, KGR58705.1, cysA, cysW, cysT, KGR57087.1 -> Sulfur metabolism
KGR61465.1, KGR60230.1, cysI, cysH, KGR59367.1 -> Flavodoxin, and Sulfate assimilation
cysN, cysD, cysA, cysW, cysT, KGR57087.1 -> Sulfate transport, and Sulfate adenylyltransferase activity
msuE, KGR58210.1, KGR58212.1, ssuC, ssuB -> Mixed, incl. Luciferase-like monooxygenase, and Bacterial periplasmic substrate-binding proteins
KGR62359.1, KGR62360.1, metN, KGR56421.1, KGR56422.1, KGR56423.1 -> Methionine transmembrane transporter activity, and Lipid binding
KGR62178.1, KGR62179.1, KGR62180.1, KGR62196.1, KGR62181.1, KGR59841.1, KGR59842.1, mlaD, KGR59844.1, KGR59845.1, recC, recB, recD, HigA, KGR58623.1, KGR55961.1, KGR55837.1 -> Phospholipid transport, and Exodeoxyribonuclease V complex
KGR62178.1, KGR62179.1, KGR62180.1, KGR62196.1, KGR62181.1, KGR59841.1, KGR59842.1, mlaD, KGR59844.1, KGR59845.1, KGR55837.1 -> Phospholipid transport, and STAS domain
KGR59841.1, KGR59842.1, mlaD, KGR59844.1, KGR59845.1 -> Phospholipid transport
recC, recB, recD, KGR58623.1, KGR55961.1 -> Exodeoxyribonuclease V complex
KGR62722.1, KGR62481.1, KGR62482.1, KGR62483.1, kynA, KGR59482.1, KGR59275.1, tpm, KGR58791.1, KGR58664.1, KGR58516.1, KGR58517.1, KGR58518.1, KGR58519.1, KGR58520.1 -> Mixed, incl. Transporter associated domain, and DUF218 domain
KGR58516.1, KGR58517.1, KGR58518.1, KGR58519.1, KGR58520.1 -> Mixed, incl. DUF218 domain, and Transporter associated domain
KGR62481.1, KGR62482.1, KGR62483.1, kynA, tpm, KGR58791.1 -> Mixed, incl. Haemolysin-III related, and Kynurenine metabolic process
KGR62775.1, KGR62770.1, rmuC, mdoH, KGR61970.1, opgD, KGR61784.1, KGR61747.1, KGR61750.1, KGR61434.1, KGR61277.1, KGR61278.1, KGR61279.1, KGR61226.1, KGR61077.1, KGR61090.1, KGR61078.1, KGR60868.1, kdgT, KGR60530.1, KGR60509.1, KGR60253.1, KGR60255.1, KGR60256.1, KGR60264.1, KGR60257.1, creD, KGR60209.1, KGR60210.1, KGR60215.1, KGR60216.1, KGR60150.1, KGR60122.1, KGR60123.1, KGR60125.1, KGR60126.1, KGR60018.1, KGR60019.1, KGR60020.1, KGR60021.1, KGR59618.1, KGR59619.1, KGR59430.1, KGR59431.1, KGR59243.1, KGR59276.1, KGR59277.1, KGR58919.1, KGR58894.1, KGR58895.1, KGR58896.1, KGR58598.1, KGR57205.1, KGR57207.1, KGR56007.1 -> Mostly uncharacterized, incl. Positive regulation of biological process, and N-acetyltransferase activity
KGR62775.1, KGR62770.1, rmuC, mdoH, opgD, KGR61784.1, KGR61434.1, KGR61277.1, KGR61278.1, KGR61279.1, KGR61077.1, KGR61090.1, KGR61078.1, KGR60868.1, kdgT, KGR60530.1, KGR60509.1, KGR60122.1, KGR60123.1, KGR60125.1, KGR60126.1, KGR60018.1, KGR60019.1, KGR60020.1, KGR60021.1, KGR58919.1, KGR58598.1, KGR57205.1, KGR57207.1, KGR56007.1 -> Mixed, incl. Positive regulation of biological process, and HI0933-like protein
KGR62775.1, KGR61784.1, KGR61434.1, KGR61077.1, KGR61090.1, KGR61078.1, KGR60868.1, kdgT, KGR60530.1, KGR60509.1, KGR60122.1, KGR60123.1, KGR60125.1, KGR60126.1, KGR60018.1, KGR60019.1, KGR60020.1, KGR60021.1, KGR58919.1, KGR56007.1 -> Mixed, incl. HI0933-like protein, and Glycine zipper 2TM domain
KGR62775.1, KGR61784.1, KGR61434.1, KGR60868.1, kdgT, KGR60530.1, KGR60509.1, KGR60122.1, KGR60123.1, KGR60125.1, KGR60126.1, KGR58919.1, KGR56007.1 -> Mixed, incl. Glycine zipper 2TM domain, and Side of membrane
KGR61784.1, KGR61434.1, KGR60868.1, KGR58919.1, KGR56007.1 -> Glycine zipper 2TM domain, and Response to peptide
ettA, KGR60707.1, hrpA, KGR60636.1, KGR59224.1 -> Mixed, incl. Response to cobalt ion, and Helicase associated domain (HA2)  Add an annotation
KGR61077.1, KGR61090.1, KGR61078.1, KGR60018.1, KGR60019.1, KGR60020.1, KGR60021.1 -> Mixed, incl. HI0933-like protein, and Cold shock protein domain
mdoH, opgD, KGR61277.1, KGR61278.1, KGR61279.1, KGR58598.1 -> Regulation of cell death, and Prokaryotic cytochrome b561
KGR61970.1, KGR61226.1, KGR60253.1, KGR60255.1, KGR60256.1, KGR60264.1, KGR60257.1, creD, KGR60215.1, KGR60216.1, KGR60150.1, KGR59618.1, KGR59619.1, KGR59430.1, KGR59431.1, KGR59243.1, KGR59276.1, KGR59277.1, KGR58894.1, KGR58895.1, KGR58896.1 -> Mostly uncharacterized, incl. Antibiotic biosynthetic process, and RNA ligase activity
KGR61226.1, KGR60215.1, KGR60216.1, KGR59430.1, KGR59431.1, KGR59243.1, KGR59276.1, KGR59277.1, KGR58894.1, KGR58895.1, KGR58896.1 -> Mostly uncharacterized, incl. ADP binding, and RNA ligase activity
KGR61226.1, KGR60215.1, KGR60216.1, KGR59430.1, KGR59431.1 -> Mixed, incl. RNA ligase activity, and Regulation of peptidase activity
KGR61970.1, KGR60256.1, KGR60264.1, KGR60257.1, creD -> Mixed, incl. Carbon-nitrogen hydrolase, and Antibiotic biosynthetic process
rnpA, dusB, fis, KGR59972.1, yidD, KGR59975.1, dusA -> Mixed, incl. tRNA dihydrouridine synthesis, and Protein carrier chaperone
KGR62680.1, KGR62681.1, KGR62683.1, KGR62684.1, KGR62234.1, KGR62235.1, KGR62236.1, KGR61202.1, KGR60919.1, KGR60920.1, KGR60921.1, tldD, KGR60924.1, pmbA, radC, KGR56418.1, KGR56435.1, KGR56419.1 -> Mixed, incl. Maf-like protein, and PmbA/TldA metallopeptidase domain 1
